Organism: Tarenaya hassleriana
Source: MapMan bin assignment (PLAZA 5.0)

Genes assigned to this bin (52):
THA.LOC104809213 THA.LOC104810676 THA.LOC104799198 THA.LOC104806138 THA.LOC104808266 THA.LOC104808265 THA.LOC104816244 THA.LOC104810832 THA.LOC104825009 THA.LOC104810831 THA.LOC104809731 THA.LOC104818242 THA.LOC104808806 THA.LOC104821059 THA.LOC104823547 THA.LOC104814427 THA.LOC104821942 THA.LOC104808244 THA.LOC104820165 THA.LOC104809463 THA.LOC104819427 THA.LOC104815284 THA.LOC104800133 THA.LOC104799084 THA.LOC104812832
THA.LOC104823077 THA.LOC104822095 THA.LOC104819840 THA.LOC104816230 THA.LOC104800131 THA.LOC104827475 THA.LOC104822091 THA.LOC104808995 THA.LOC104808808 THA.LOC104806521 THA.LOC104800132 THA.LOC104820216 THA.LOC104825455 THA.LOC104827041 THA.LOC104816702 THA.LOC104798408 THA.LOC104815742 THA.LOC104822932 THA.LOC104821453 THA.LOC104805799 THA.LOC104823403 THA.LOC104818239 THA.LOC104798472 THA.LOC104816705 THA.LOC104808325
THA.LOC104824110 THA.LOC104817979

MapMan bin: Solute transport > carrier-mediated transport > MFS superfamily > anion transporter (NRT1/PTR)
Identifier: 24.2.2.9
Parent bin: Solute transport > carrier-mediated transport > MFS superfamily
